Organism: Micromonas commoda
Source: MapMan bin assignment (PLAZA 5.0)

PAF1C initiation and complex (6):
MCO01G084, MCO02G458, MCO04G392, MCO12G251, MCO13G438, MCO14G023

ELONGATOR complex (6):
MCO02G221, MCO05G525, MCO06G075, MCO08G343, MCO12G220, MCO16G399

SPT4-SPT5 complex (2):
MCO11G543, MCO11G500

SPT6-IWS1 complex (2):
MCO01G782, MCO05G283

MapMan bin: RNA biosynthesis > RNA polymerase II-dependent transcription > transcription elongation
Identifier: 15.3.5
Parent bin: RNA biosynthesis > RNA polymerase II-dependent transcription
Child terms with annotated genes: RNA biosynthesis > RNA polymerase II-dependent transcription > transcription elongation > PAF1C transcription initiation and elongation complex (6); RNA biosynthesis > RNA polymerase II-dependent transcription > transcription elongation > ELONGATOR transcription elongation complex (6); RNA biosynthesis > RNA polymerase II-dependent transcription > transcription elongation > SPT4-SPT5 transcription elongation complex (2); RNA biosynthesis > RNA polymerase II-dependent transcription > transcription elongation > SPT6-IWS1 transcription elongation complex (2)
